Lysine biosynthesis - Streptococcus ilei I-P16
KEGG pathway sip00300
Organism: Streptococcus ilei I-P16 (Prokaryotes > Bacteria > Bacilli > Streptococcus)
The steps and any description are KEGG's general ones. This genome's genes are matched to them by orthology.
Class: Metabolism > Amino acid metabolism

Lysine biosynthesis, acetyl-DAP pathway, aspartate => lysine (module M00525, partly present):
1. L-Aspartate => 4-Phospho-L-aspartate. ATP + L-Aspartate <=> ADP + 4-Phospho-L-aspartate (R00480, EC 2.7.2.4). Catalysed by aspartate kinase: N597_01265.
2. 4-Phospho-L-aspartate => L-Aspartate 4-semialdehyde. L-Aspartate 4-semialdehyde + Orthophosphate + NADP+ <=> 4-Phospho-L-aspartate + NADPH + H+ (R02291, EC 1.2.1.11). Catalysed by aspartate-semialdehyde dehydrogenase: N597_04060.
3. L-Aspartate 4-semialdehyde => (2S,4S)-4-Hydroxy-2,3,4,5-tetrahydrodipicolinate. L-Aspartate 4-semialdehyde + Pyruvate <=> (2S,4S)-4-Hydroxy-2,3,4,5-tetrahydrodipicolinate + H2O (R10147, EC 4.3.3.7). Catalysed by 4-hydroxy-tetrahydrodipicolinate synthase: N597_04065.
4. (2S,4S)-4-Hydroxy-2,3,4,5-tetrahydrodipicolinate => 2,3,4,5-Tetrahydrodipicolinate. 2,3,4,5-Tetrahydrodipicolinate + NAD+ + H2O <=> (2S,4S)-4-Hydroxy-2,3,4,5-tetrahydrodipicolinate + NADH + H+ (R04198, EC 1.17.1.8). Catalysed by 4-hydroxy-tetrahydrodipicolinate reductase: N597_04540. Alternatively: 2,3,4,5-Tetrahydrodipicolinate + NADP+ + H2O <=> (2S,4S)-4-Hydroxy-2,3,4,5-tetrahydrodipicolinate + NADPH + H+ (R04199, EC 1.17.1.8). Catalysed by 4-hydroxy-tetrahydrodipicolinate reductase: N597_04540.
5. 2,3,4,5-Tetrahydrodipicolinate => N-Acetyl-L-2-amino-6-oxopimelate. Reaction R04364. No gene is listed for this step.
6. N-Acetyl-L-2-amino-6-oxopimelate => N6-Acetyl-LL-2,6-diaminoheptanedioate. N6-Acetyl-LL-2,6-diaminoheptanedioate + 2-Oxoglutarate <=> N-Acetyl-L-2-amino-6-oxopimelate + L-Glutamate (R04467, EC 2.6.1.-). Catalysed by aminotransferase: N597_09370.
7. N6-Acetyl-LL-2,6-diaminoheptanedioate <=> LL-2,6-Diaminoheptanedioate. N6-Acetyl-LL-2,6-diaminoheptanedioate + H2O <=> Acetate + LL-2,6-Diaminoheptanedioate (R02733, EC 3.5.1.47). Catalysed by N-acetyldiaminopimelate deacetylase: N597_08395.
8. LL-2,6-Diaminoheptanedioate <=> meso-2,6-Diaminoheptanedioate. Reaction R02735. No gene is listed for this step.
9. meso-2,6-Diaminoheptanedioate => L-Lysine. meso-2,6-Diaminoheptanedioate <=> L-Lysine + CO2 (R00451, EC 4.1.1.20). Catalysed by diaminopimelate decarboxylase: N597_06855.

Lysine biosynthesis, succinyl-DAP pathway, aspartate => lysine (module M00016, partly present):
1. L-Aspartate => 4-Phospho-L-aspartate. Reaction R00480 (N597_01265), as in step 1 of module M00525.
2. 4-Phospho-L-aspartate => L-Aspartate 4-semialdehyde. Reaction R02291 (N597_04060), as in step 2 of module M00525.
3. L-Aspartate 4-semialdehyde => (2S,4S)-4-Hydroxy-2,3,4,5-tetrahydrodipicolinate. Reaction R10147 (N597_04065), as in step 3 of module M00525.
4. (2S,4S)-4-Hydroxy-2,3,4,5-tetrahydrodipicolinate => 2,3,4,5-Tetrahydrodipicolinate. Reaction R04198 (N597_04540), as in step 4 of module M00525. Alternatively: Reaction R04199 (N597_04540), as in step 4 of module M00525.
5. 2,3,4,5-Tetrahydrodipicolinate => N-Succinyl-2-L-amino-6-oxoheptanedioate. Succinyl-CoA + 2,3,4,5-Tetrahydrodipicolinate + H2O <=> CoA + N-Succinyl-2-L-amino-6-oxoheptanedioate (R04365, EC 2.3.1.117). Catalysed by 2,3,4,5-tetrahydropyridine-2,6-dicarboxylate N-succinyltransferase: N597_08400.
6. N-Succinyl-2-L-amino-6-oxoheptanedioate <=> N-Succinyl-LL-2,6-diaminoheptanedioate. Reaction R04475. No gene is listed for this step.
7. N-Succinyl-LL-2,6-diaminoheptanedioate => LL-2,6-Diaminoheptanedioate. N-Succinyl-LL-2,6-diaminoheptanedioate + H2O <=> Succinate + LL-2,6-Diaminoheptanedioate (R02734, EC 3.5.1.18). Catalysed by succinyl-diaminopimelate desuccinylase: N597_07100.
8. LL-2,6-Diaminoheptanedioate <=> meso-2,6-Diaminoheptanedioate. Reaction R02735. No gene is listed for this step.
9. meso-2,6-Diaminoheptanedioate => L-Lysine. Reaction R00451 (N597_06855), as in step 9 of module M00525.

Further reactions:
- UDP-N-acetylmuramoyl-L-alanyl-gamma-D-glutamyl-meso-2,6-diaminopimelate => UDP-N-acetylmuramoyl-L-alanyl-D-glutamyl-6-carboxy-L-lysyl-D-alanyl-D-alanine. ATP + UDP-N-acetylmuramoyl-L-alanyl-gamma-D-glutamyl-meso-2,6-diaminopimelate + D-Alanyl-D-alanine <=> ADP + Orthophosphate + UDP-N-acetylmuramoyl-L-alanyl-D-glutamyl-6-carboxy-L-lysyl-D-alanyl-D-alanine (R04617, EC 6.3.2.10). Catalysed by UDP-N-acetylmuramoyl-tripeptide--D-alanyl-D-alanine ligase: N597_02440.
- L-Homoserine <=> L-Aspartate 4-semialdehyde. L-Homoserine + NAD+ <=> L-Aspartate 4-semialdehyde + NADH + H+ (R01773, EC 1.1.1.3). Catalysed by homoserine dehydrogenase: N597_05690.
- L-Homoserine <=> L-Aspartate 4-semialdehyde. L-Homoserine + NADP+ <=> L-Aspartate 4-semialdehyde + NADPH + H+ (R01775, EC 1.1.1.3). Catalysed by homoserine dehydrogenase: N597_05690.

Compounds on the reference map, across all species:
Acetyl-CoA; 2-Oxoglutarate; L-Lysine; L-Aspartate; L-Homoserine; 2-Oxoadipate; L-Aspartate 4-semialdehyde; N6-(L-1,3-Dicarboxypropyl)-L-lysine; LL-2,6-Diaminoheptanedioate; meso-2,6-Diaminoheptanedioate; L-2-Aminoadipate; (R)-2-Hydroxybutane-1,2,4-tricarboxylate; 4-Phospho-L-aspartate; L-2-Amino-6-oxoheptanedioate; 2,3,4,5-Tetrahydrodipicolinate; (Z)-But-1-ene-1,2,4-tricarboxylate; L-2-Aminoadipate 6-semialdehyde; N6-Acetyl-LL-2,6-diaminoheptanedioate; N-Succinyl-LL-2,6-diaminoheptanedioate; N-Succinyl-2-L-amino-6-oxoheptanedioate; UDP-N-acetylmuramoyl-L-alanyl-gamma-D-glutamyl-meso-2,6-diaminopimelate; UDP-N-acetylmuramoyl-L-alanyl-D-glutamyl-6-carboxy-L-lysyl-D-alanyl-D-alanine; alpha-Aminoadipoyl-S-acyl enzyme; N-Acetyl-L-2-amino-6-oxopimelate; L-2-Aminoadipate adenylate; Homoisocitrate; L-Pyrrolysine; LysW-gamma-L-alpha-aminoadipate; LysW-gamma-L-alpha-aminoadipyl 6-phosphate; LysW-gamma-L-alpha-aminoadipate 6-semialdehyde; LysW-gamma-L-lysine; (2S,4S)-4-Hydroxy-2,3,4,5-tetrahydrodipicolinate; (2R,3R)-3-Methylornithine; (2R,3R)-3-Methylornithinyl-N6-lysine; (2R,3R)-3-Methylglutamyl-5-semialdehyde-N6-lysine

Related pathways:
- Glycolysis / Gluconeogenesis; Citrate cycle (TCA cycle); Alanine, aspartate and glutamate metabolism; Glycine, serine and threonine metabolism; Peptidoglycan biosynthesis; Pyruvate metabolism
